Methane metabolism - Ferroplasma acidarmanus
KEGG pathway fac00680
Organism: Ferroplasma acidarmanus (Prokaryotes > Archaea > Thermoplasmatota > Ferroplasma)
Genes are placed on KEGG's reference pathway by orthology. The organism may not use every step.
Class: Metabolism > Energy metabolism

Formaldehyde assimilation, serine pathway (module M00346, partly present):
1. Glycine => L-Serine. 5,10-Methylenetetrahydrofolate + Glycine + H2O <=> Tetrahydrofolate + L-Serine (R00945, EC 2.1.2.1). Catalysed by glycine hydroxymethyltransferase: FACI_IFERC01G0823, FACI_IFERC01G1667.
2. L-Serine => Hydroxypyruvate. Reaction R00588. No gene is listed for this step.
3. Hydroxypyruvate => D-Glycerate. Reaction R01388. No gene is listed for this step.
4. D-Glycerate => 2-Phospho-D-glycerate. D-Glycerate + ATP <=> 2-Phospho-D-glycerate + ADP (R08572, EC 2.7.1.165). Catalysed by glycerate 2-kinase: FACI_IFERC01G1867.
5. 2-Phospho-D-glycerate <=> Phosphoenolpyruvate. 2-Phospho-D-glycerate <=> Phosphoenolpyruvate + H2O (R00658, EC 4.2.1.11). Catalysed by enolase 1/2/3: FACI_IFERC01G1336.
6. Phosphoenolpyruvate => Oxaloacetate. Orthophosphate + Oxaloacetate <=> H2O + Phosphoenolpyruvate + CO2 (R00345, EC 4.1.1.31). Catalysed by phosphoenolpyruvate carboxylase: FACI_IFERC01G0118.
7. Oxaloacetate => (S)-Malate. (S)-Malate + NAD+ <=> Oxaloacetate + NADH + H+ (R00342, EC 1.1.1.37). Catalysed by malate dehydrogenase: FACI_IFERC01G1744.
8. (S)-Malate => L-Malyl-CoA. Reaction R01256. No gene is listed for this step.
9. L-Malyl-CoA => Glyoxylate. Reaction R00473. No gene is listed for this step.
10. Glyoxylate => Glycine. Reaction R00588. No gene is listed for this step.

Coenzyme M biosynthesis (module M00358, partly present):
1. Phosphoenolpyruvate => (2R)-O-Phospho-3-sulfolactate. (2R)-O-Phospho-3-sulfolactate <=> Sulfite + Phosphoenolpyruvate (R07476, EC 4.4.1.19). Catalysed by phosphosulfolactate synthase: FACI_IFERC01G1194.
2. (2R)-O-Phospho-3-sulfolactate => (2R)-3-Sulfolactate. (2R)-O-Phospho-3-sulfolactate + H2O <=> (2R)-3-Sulfolactate + Orthophosphate (R05789, EC 3.1.3.71). Catalysed by 2-phosphosulfolactate phosphatase: FACI_IFERC01G0723.
3. (2R)-3-Sulfolactate => 3-Sulfopyruvate. (2R)-3-Sulfolactate + NAD+ <=> 3-Sulfopyruvate + NADH + H+ (R07136, EC 1.1.1.37). Catalysed by malate dehydrogenase: FACI_IFERC01G1744.
4. 3-Sulfopyruvate => Sulfoacetaldehyde. Reaction R05774. No gene is listed for this step.
5. Sulfoacetaldehyde => Coenzyme M. Reaction R09153. No gene is listed for this step.

Serine biosynthesis, glycerate-3P => serine (module M00020, partly present):
1. 3-Phospho-D-glycerate => 3-Phosphonooxypyruvate. 3-Phospho-D-glycerate + NAD+ <=> 3-Phosphonooxypyruvate + NADH + H+ (R01513, EC 1.1.1.95). Catalysed by D-3-phosphoglycerate dehydrogenase / 2-oxoglutarate reductase: FACI_IFERC01G1091.
2. 3-Phosphonooxypyruvate => O-Phospho-L-serine. Reaction R04173. No gene is listed for this step.
3. O-Phospho-L-serine => L-Serine. O-Phospho-L-serine + H2O <=> L-Serine + Orthophosphate (R00582, EC 3.1.3.3). Catalysed by phosphoserine phosphatase: FACI_IFERC01G0219, FACI_IFERC01G0640.

Further reactions:
- Coenzyme M 7-mercaptoheptanoylthreonine-phosphate heterodisulfide => Coenzyme B + Coenzyme M. Coenzyme B + Coenzyme M + 2 Reduced ferredoxin + 2 CO2 + 2 H+ <=> Coenzyme M 7-mercaptoheptanoylthreonine-phosphate heterodisulfide + 2 Oxidized ferredoxin + 2 Formate (R11944, EC 1.8.98.6). Catalysed by formate dehydrogenase (coenzyme F420) alpha subunit: FACI_IFERC01G0549.
- Acetate <=> Acetyl-CoA. ATP + Acetate + CoA <=> AMP + Diphosphate + Acetyl-CoA (R00235, EC 6.2.1.1). Catalysed by acetyl-CoA synthetase: FACI_IFERC01G0101.
- Glycerone phosphate <=> D-Fructose 1,6-bisphosphate. D-Fructose 1,6-bisphosphate <=> Glycerone phosphate + D-Glyceraldehyde 3-phosphate (R01068, EC 4.1.2.13). Catalysed by fructose 1,6-bisphosphate aldolase/phosphatase: FACI_IFERC01G1320.
- D-Fructose 1,6-bisphosphate => D-Fructose 6-phosphate. D-Fructose 1,6-bisphosphate + H2O <=> D-Fructose 6-phosphate + Orthophosphate (R00762, EC 3.1.3.11). Catalysed by fructose 1,6-bisphosphate aldolase/phosphatase: FACI_IFERC01G1320.
- L-Serine => 5,10-Methylenetetrahydromethanopterin. L-Serine + 5,6,7,8-Tetrahydromethanopterin <=> 5,10-Methylenetetrahydromethanopterin + Glycine + H2O (R09099, EC 2.1.2.1). Catalysed by glycine hydroxymethyltransferase: FACI_IFERC01G0823, FACI_IFERC01G1667.
- 2-Phospho-D-glycerate <=> 3-Phospho-D-glycerate (R01518, EC 5.4.2.11, 5.4.2.12). Catalysed by 2,3-bisphosphoglycerate-dependent phosphoglycerate mutase: FACI_IFERC01G0252, FACI_IFERC01G0427, FACI_IFERC01G1446; 2,3-bisphosphoglycerate-independent phosphoglycerate mutase: FACI_IFERC01G1458.
- Formate => CO2. Formate + NAD+ <=> H+ + CO2 + NADH (R00519, EC 1.17.1.9). Catalysed by formate dehydrogenase major subunit: FACI_IFERC01G1916.
- Formate => CO2. Formate + Coenzyme F420 <=> CO2 + Reduced coenzyme F420 (R10797, EC 1.17.98.3). Catalysed by formate dehydrogenase (coenzyme F420) alpha subunit: FACI_IFERC01G0549.
- Pyruvate => Phosphoenolpyruvate. ATP + Pyruvate + H2O <=> AMP + Phosphoenolpyruvate + Orthophosphate (R00199, EC 2.7.9.2). Catalysed by pyruvate, water dikinase: FACI_IFERC01G0314.
